Lachancea_fermentati (Yeast-Species-GEMs, models): Phenylalanine, tyrosine and tryptophan biosynthesis
Organism: Lachancea fermentati
31 reactions and 19 genes.

1. 2-deoxy-D-arabino-heptulosonate 7-phosphate synthetase (r_0020), EC 2.5.1.54
   D-erythrose 4-phosphate + H2O + phosphoenolpyruvate -> 7-phospho-2-dehydro-3-deoxy-D-arabino-heptonic acid + phosphate  (mitochondrion)
   Genes: A0A1G4MD64_LACFM

2. 3-deoxy-D-arabino-heptulosonate 7-phosphate synthetase (r_0042), EC 2.5.1.54
   D-erythrose 4-phosphate + H2O + phosphoenolpyruvate -> 7-phospho-2-dehydro-3-deoxy-D-arabino-heptonic acid + phosphate  (cytoplasm)
   Genes: A0A1G4MD64_LACFM

3. 3-dehydroquinate synthase (r_0040), EC 1.1.1.25, 2.5.1.19, 2.7.1.71, 4.2.1.10, 4.2.3.4
   7-phospho-2-dehydro-3-deoxy-D-arabino-heptonic acid -> 3-dehydroquinate + phosphate  (cytoplasm)
   Genes: A0A1G4MK84_LACFM

4. 3-dehydroquinate dehydratase (r_0039), EC 1.1.1.25, 2.5.1.19, 2.7.1.71, 4.2.1.10, 4.2.3.4
   3-dehydroquinate -> 3-dehydroshikimate + H2O  (cytoplasm)
   Genes: A0A1G4MK84_LACFM

5. shikimate dehydrogenase (r_0996), EC 1.1.1.25, 2.5.1.19, 2.7.1.71, 4.2.1.10, 4.2.3.4
   3-dehydroshikimate + H+ + NADPH -> NADP(+) + shikimate  (cytoplasm)
   Genes: A0A1G4MK84_LACFM

6. prephenate dehydrogenase (NADP) (r_0939), EC 1.3.1.13
   NADP(+) + prephenate -> 3-(4-hydroxyphenyl)pyruvate + carbon dioxide + NADPH  (cytoplasm)
   Genes: A0A1G4MIG0_LACFM

7. tyrosine transaminase (r_1063), EC 2.6.1.39, 2.6.1.57
   3-(4-hydroxyphenyl)pyruvate + L-glutamate <-> 2-oxoglutarate + L-tyrosine  (cytoplasm)
   Genes: A0A1G4MG74_LACFM

8. 2-aminoadipate transaminase (r_0018), EC 2.6.1.39, 2.6.1.57, 2.6.1.7
   2-oxoadipic acid + L-glutamate <-> 2-oxoglutarate + L-2-aminoadipate  (cytoplasm)
   Genes: A0A1G4MKC8_LACFM or A0A1G4MG74_LACFM or A0A1G4MF37_LACFM

9. aspartate transaminase (r_0216), EC 2.6.1.1
   2-oxoglutarate + L-aspartate <-> L-glutamate + oxaloacetate  (cytoplasm)
   Genes: A0A1G4MA93_LACFM or A0A1G4MEY4_LACFM

10. histidinol-phosphate transaminase (r_0538), EC 2.6.1.9
   3-(imidazol-4-yl)-2-oxopropyl dihydrogen phosphate + L-glutamate -> 2-oxoglutarate + L-histidinol phosphate  (cytoplasm)
   Genes: A0A1G4MDS7_LACFM

11. L-erythro-4-hydroxyglutamate:2-oxoglutarate aminotransferase (r_0681), EC 2.6.1.1
   2-oxoglutarate + erythro-4-hydroxy-L-glutamic acid -> 4-hydroxy-2-oxoglutarate + L-glutamate  (cytoplasm)
   Genes: A0A1G4MA93_LACFM

12. phenylalanine transaminase (r_0851), EC 2.6.1.39, 2.6.1.57
   2-oxoglutarate + L-phenylalanine <-> keto-phenylpyruvate + L-glutamate  (cytoplasm)
   Genes: A0A1G4MG74_LACFM

13. phenylalanine transaminase (r_2117), EC 2.6.1.57, 2.6.1.7
   L-phenylalanine + pyruvate <-> keto-phenylpyruvate + L-alanine  (cytoplasm)
   Genes: A0A1G4MJI1_LACFM or A0A1G4MI54_LACFM

14. tryptophan transaminase (r_2118), EC 2.6.1.57, 2.6.1.7
   keto-phenylpyruvate + L-tryptophan -> indole-3-pyruvate + L-phenylalanine  (cytoplasm)
   Genes: A0A1G4MJI1_LACFM or A0A1G4MI54_LACFM

15. tyrosine transaminase (r_2119), EC 2.6.1.57, 2.6.1.7
   3-(4-hydroxyphenyl)pyruvate + L-alanine <-> L-tyrosine + pyruvate  (cytoplasm)
   Genes: A0A1G4MJI1_LACFM or A0A1G4MI54_LACFM

16. tryptophan transaminase (r_1056), EC 2.6.1.39, 2.6.1.57
   2-oxoglutarate + L-tryptophan -> indole-3-pyruvate + L-glutamate  (cytoplasm)
   Genes: A0A1G4MG74_LACFM

17. shikimate kinase (r_0997), EC 1.1.1.25, 2.5.1.19, 2.7.1.71, 4.2.1.10, 4.2.3.4
   ATP + shikimate -> 3-phosphoshikimic acid + ADP + H+  (cytoplasm)
   Genes: A0A1G4MK84_LACFM

18. 3-phosphoshikimate 1-carboxyvinyltransferase (r_0065), EC 1.1.1.25, 2.5.1.19, 2.7.1.71, 4.2.1.10, 4.2.3.4
   3-phosphoshikimic acid + phosphoenolpyruvate -> 5-O-(1-carboxyvinyl)-3-phosphoshikimic acid + phosphate  (cytoplasm)
   Genes: A0A1G4MK84_LACFM

19. chorismate synthase (r_0279), EC 4.2.3.5
   5-O-(1-carboxyvinyl)-3-phosphoshikimic acid -> chorismate + phosphate  (cytoplasm)
   Genes: A0A1G4MDL7_LACFM

20. anthranilate synthase (r_0203), EC 4.1.3.27
   chorismate + L-glutamine -> anthranilate + H+ + L-glutamate + pyruvate  (cytoplasm)
   Genes: A0A1G4M7K5_LACFM and A0A1G4M741_LACFM

21. anthranilate phosphoribosyltransferase (r_0202), EC 2.4.2.18
   anthranilate + PRPP -> diphosphate + N-(5-phospho-beta-D-ribosyl)anthranilate  (cytoplasm)
   Genes: A0A1G4MEU4_LACFM

22. phosphoribosylanthranilate isomerase (r_0913), EC 5.3.1.24
   N-(5-phospho-beta-D-ribosyl)anthranilate -> 1-(2-carboxyphenylamino)-1-deoxy-D-ribulose 5-phosphate  (cytoplasm)
   Genes: A0A1G4M9W9_LACFM

23. indole-3-glycerol-phosphate synthase (r_0566), EC 4.1.1.48, 4.1.3.27
   1-(2-carboxyphenylamino)-1-deoxy-D-ribulose 5-phosphate + H+ -> 1-C-(indol-3-yl)glycerol 3-phosphate + carbon dioxide + H2O  (cytoplasm)
   Genes: A0A1G4M741_LACFM

24. tryptophan synthase (indoleglycerol phosphate) (r_1055), EC 4.2.1.20
   1-C-(indol-3-yl)glycerol 3-phosphate + L-serine -> glyceraldehyde 3-phosphate + H2O + L-tryptophan  (cytoplasm)
   Genes: A0A1G4MB32_LACFM

25. chorismate mutase (r_0278), EC 5.4.99.5
   chorismate -> prephenate  (cytoplasm)
   Genes: A0A1G4MBR5_LACFM

26. prephenate dehydratase (r_0938), EC 4.2.1.51
   H+ + prephenate -> carbon dioxide + H2O + keto-phenylpyruvate  (cytoplasm)
   Genes: A0A1G4MIW9_LACFM

27. aspartate transaminase (r_0217), EC 2.6.1.1
   L-glutamate + oxaloacetate -> 2-oxoglutarate + L-aspartate  (mitochondrion)
   Genes: A0A1G4MEY4_LACFM

28. L-erythro-4-hydroxyglutamate:2-oxoglutarate aminotransferase (r_0682), EC 2.6.1.1
   2-oxoglutarate + erythro-4-hydroxy-L-glutamic acid -> 4-hydroxy-2-oxoglutarate + L-glutamate  (mitochondrion)
   Genes: A0A1G4MEY4_LACFM

29. aspartate transaminase (r_0218), EC 2.6.1.1
   2-oxoglutarate + L-aspartate <-> L-glutamate + oxaloacetate  (peroxisome)
   Genes: A0A1G4MA93_LACFM

30. tyrosine transaminase (r_1065), EC 2.6.1.1
   3-(4-hydroxyphenyl)pyruvate + L-glutamate -> 2-oxoglutarate + L-tyrosine  (peroxisome)
   Genes: A0A1G4MA93_LACFM

31. L-erythro-4-hydroxyglutamate:2-oxoglutarate aminotransferase (r_0683), EC 2.6.1.1
   2-oxoglutarate + erythro-4-hydroxy-L-glutamic acid -> 4-hydroxy-2-oxoglutarate + L-glutamate  (peroxisome)
   Genes: A0A1G4MA93_LACFM